CTP biosynthesis via salvage pathway in Esox lucius

Class: Pyrimidine metabolism. Proteins placed by automatic annotation (unreviewed entries).

Sub-pathway: CTP from cytidine
Step 1 of 3: uridine/cytidine kinase (EC 2.7.1.48). Genes: UCK2 (C1BZU4), UCKL1 (A0A3P8X9W8), ENSELUG00000023958.3 (A0A3P8Z928), ENSELUG00000024360.3 (A0A6Q2X4Z9), UCK1 (A0A6Q2ZKM8)
  uridine + ATP = UMP + ADP + H(+) [RHEA:16825]
  cytidine + ATP = CMP + ADP + H(+) [RHEA:24674]
Step 1 of 3: uridine/cytidine kinase (EC 2.7.1.48). Genes: ENSELUG00000022703.3 (A0A3P8Z4R5), ENSELUG00000024360.3 (A0A3P8Z9X8), UCKL1 (A0A3P8ZBJ1), ENSELUG00000023958.3 (A0A6Q2YQK0)
  cytidine + ATP = CMP + ADP + H(+) [RHEA:24674]
  uridine + ATP = UMP + ADP + H(+) [RHEA:16825]

Not placed at a step:
Other members. Genes: UCK2 (A0A3P9A0M8)
